A KEGG organism pathway
Organism: Pseudomonas bubulae (Prokaryotes > Bacteria > other Gammaproteobacteria > Pseudomonas)
Derived from the reference map by orthology, which does not show that the pathway is active here.
Only part of this genome's gene assignments is listed here.

[Genes]
- mraY (V6B39_08385): phospho-N-acetylmuramoyl-pentapeptide-transferase [K01000; EC 2.7.8.13]
- alr (V6B39_04905): alanine racemase [K01775; EC 5.1.1.1]
- murF (V6B39_08380): UDP-N-acetylmuramoyl-tripeptide--D-alanyl-D-alanine ligase [K01929; EC 6.3.2.10]
- murG (V6B39_08400): UDP-N-acetylglucosamine--N-acetylmuramyl-(pentapeptide) pyrophosphoryl-undecaprenol N-acetylglucosamine transferase [K02563; EC 2.4.1.227]
- ddpX (V6B39_17510): zinc D-Ala-D-Ala dipeptidase [K08641; EC 3.4.13.22]

Name of this pathway: Vancomycin resistance - Pseudomonas bubulae
KEGG pathway pbub01502
Class: Human Diseases > Drug resistance: antimicrobial

Vancomycin (VCM) is a glycopeptide antibiotic agent that inhibits the synthesis of peptidolgycan in the production of bacterial cell walls. It is active in most Gram-positive bacteria and acts by binding to the D-Ala-D-Ala C-terminus of pentapeptide, thus blocking the addition of subunits to the peptidoglycan backbone. The resistance to VCM was first described among enterococci in the late 1980s in Europe. Subsequently, vancomycin-resistant enteococci (VRE) have been observed in many countries. The genes encoding resistance are carried on plasmids that can tranfer themselves from cell to cell and on tranponsons that can jump from plamids to the chromosome. Up to now, at least six resistance operon types are characterized, namely VanA, VanB, VanC, VanD, VanE and VanG. The VanA and VanB operons are detected on plasmids or in the chromosome, whereas the rest are found in the chromosome. In addition, Streptomyces, which is non-pathogenic, non-glycopeptide-producing actinomycete, also shows high-level resistance to VCM. In Streptomyces, novel genes (vanK and vanJ) are characterized with no counterparts found in the resistance clusters of pathogenic bacteria. The expression of vancomycin resistance pathway is induced by the VanS-VanR two component system, and D-Ala-D-Lac or D-Ala-D-Ser dipsipeptides are formed in place of D-Ala-D-Ala dipeptide. Thus, VCM cannot bind to pentadepsipeptide[D-Lac] or pentadepsipeptide[D-Ser]. The D-Ala-D-Lac variation shows high levels of resistance to VCM, especially in VanA type, wheras the D-Ala-D-Ser variation shows low levels of resistance. The modified pepidoglycan can interact with cross-linking enzymes (PBPs), thus cell wall is successfully formed.
